IgSF CAM signaling - Pan troglodytes (chimpanzee)
KEGG pathway ptr04517
Organism: Pan troglodytes (chimpanzee) (Eukaryotes > Animals > Mammals > Primates)
Derived from the reference map by orthology, which does not show that the pathway is active here.

Interactions and regulation (reference wiring, genes placed by orthology)
  Key: -> activation, -| inhibition, => induced expression, =| repressed expression, --- binding, -+- dissociation, ..> indirect effect, -/- lost interaction, ... state change.
  NRCAM --- NRCAM
  NRCAM -> the complex of NRP2 + PLXNA2 group (PLXNA2, PLXNA1, PLXNA4, PLXNA3); ANK2/ANK3; EZR; KCNQ2/KCNQ3
  ANK2/ANK3 --- SPTBN4 group (SPTBN4, SPTBN1, SPTBN5, SPTAN1, SPTBN2, 107969093 [SPTBN1_4_5], 107972867 [SPTBN1_4_5], 107973298 [SPTBN1_4_5], 129135556 [SPTBN1_4_5], 129138202 [SPTBN1_4_5], 129138557 [SPTBN1_4_5], 129138706 [SPTBN1_4_5], 129143446 [SPTBN1_4_5], 129144073 [SPTBN1_4_5], 129144200 [SPTBN1_4_5])
  EZR --- ACTB group (ACTB, actin, ACTG1, 469722 [ACTB_G1])
  F11R --- F11R
  F11R -> AFDN; RAPGEF6/RAPGEF2; the complex of PARD3 + PARD6A/PARD6B/PARD6G + PRKCI; TJP1/TJP2
  RAPGEF6/RAPGEF2 -> RAP1A/RAP1B
  AFDN -> RAP1A/RAP1B
  NFASC --- NRCAM
  CNTN1/CNTN2 --- NRCAM
  GLDN --- NRCAM
  NTN1 --- DCC
  DCC -> PTK2; NCK1; PAK1; PLCG1/PLCG2
  PTK2 -> FYN/SRC
  FYN/SRC -> RHOA
  PLCG1/PLCG2 -> D-myo-Inositol 1,4,5-trisphosphate
  PAK1 -> CDC42/745248 [CDC42]; RAC1/465884 [RAC1]
  NCK1 -> CDC42/745248 [CDC42]; RAC1/465884 [RAC1]
  NTN1 --- the complex of UNC5A group (UNC5A, UNC5C, UNC5D, UNC5B) + DCC
  the complex of UNC5A group + DCC -> PTPN11
  SRC -> the complex of UNC5A group + DCC (phosphorylation)
  PTK2 -> the complex of UNC5A group + DCC (phosphorylation)
  ITGA5/ITGB3 --- F11R
  ITGAL/ITGB2 --- F11R
  JAM2/JAM3 --- JAM2
  JAM2 -> the complex of PARD3 + PARD6A/PARD6B/PARD6G + PRKCI; TJP1/TJP2
  ITGA4/ITGB1 --- JAM2
  JAM2/JAM3 --- JAM3
  JAM3 -> the complex of PARD3 + PARD6A/PARD6B/PARD6G + PRKCI; TJP1/TJP2
  CXADR --- JAM3
  ITGAM/ITGB2 --- JAM3
  L1CAM --- L1CAM
  L1CAM -> KDR; FGFR1; the complex of NRP1 + PLXNA2 group; ANK2/ANK3; EZR; MAP2
  MAP2 --- TUBA5 group (TUBA5, TUBA1A, TUBA1C, TUBA1B, TUBA8, TUBA3C, TUBAL3, TUBA4A, TUBA3E, TUBB3, TUBB6, TUBB2A, TUBB2B, TUBB4B, TUBB4A, TUBB, TUBB1, TUBB8, 107973630 [TUBA], 129135336 [TUBA], 129143398 [TUBA], 100608468 [TUBB], 100608972 [TUBB], 112209436 [TUBB], 129144202 [TUBB], 737774 [TUBB], 738663 [TUBB], 746788 [TUBB], 747817 [TUBB], 750209 [TUBB])
  CNTN1/CNTN2 --- L1CAM
  GLDN --- NFASC
  NFASC -> ANK2/ANK3; EZR; SCN8A
  SLIT1/SLIT2 --- ROBO1/ROBO2
  ROBO1/ROBO2 -> SRGAP1/SRGAP2/SRGAP3; ABL1
  ROBO1/ROBO2 -| AKT3/AKT2/AKT1
  ABL1 -| CTNNB1 (phosphorylation)
  CTNNB1 --- CDH2
  SRGAP1/SRGAP2/SRGAP3 -| CDC42/745248 [CDC42]; RHOA
  AKT3/AKT2/AKT1 -| GSK3B (phosphorylation)
  GSK3B -| CTNNB1 (phosphorylation)
  ROBO3 -> ROBO1/ROBO2
  ITGAX/ITGB2 --- JAM3
  ITGA5/ITGB3 --- JAM3
  IGSF5 --- IGSF5
  IGSF5 -> MAGI1
  JAML/JAM3 --- CXADR
  CXADR -> TJP1; MPDZ; MAGI1; RAPGEF6
  MAGI1 -> RAP1A/RAP1B
  RAPGEF6 -> RAP1A/RAP1B
  CXADR --- CXADR
  NRCAM --- NFASC
  the complex of CNTNAP1 + CNTN1 --- NFASC
  SLIT2 --- ROBO2
  ROBO2 -| NCK1
  ROBO2 -> SRGAP1/SRGAP2/SRGAP3
  SRGAP1/SRGAP2/SRGAP3 -| the complex of MYH11 group (MYH11, MYH10, MYH14, MYH9) + MYL12B group (MYL12B, MYL12A, MYL9, MYL6, MYL6B, 471369 [MYL12], 468314 [MYL6])
  NCK1 -> the complex of WASL + PAK4 group (PAK4, PAK6, PAK1, PAK2, PAK3, PAK5)
  the complex of WASL + PAK4 group -> ACTB group
  NPHS1 -> NCK1
  ESAM --- ESAM
  ESAM -> MAGI1
  CLMP --- CLMP
  CLMP -> TJP1
  JAML --- JAML
  CXADR --- JAML
  CNTN1 --- CNTN1
  CNTN1 -> EPB41L3/EPB41L2/EPB41L1; FYN
  EPB41L3/EPB41L2/EPB41L1 --- SPTAN1/SPTBN2
  NFASC --- CNTN1
  L1CAM --- CNTN1
  NRCAM --- CNTN1
  PTPRZ1 --- CNTN1
  CNTN2 --- CNTN2
  CNTN2 -> EPB41L3/EPB41L2/EPB41L1; KCNA1 group (KCNA1, KCNA2, KCNA4, KCNA6); LYN
  CNTNAP1 -> CNTN1
  SLIT2 --- the complex of ROBO1 + ROBO4
  the complex of ROBO1 + ROBO4 -> UNC5A group; CDC42/745248 [CDC42]; PXN; GIT1
  UNC5A group -| KDR
  GIT1 -| ARF6
  ARF6 -> RAC1/465884 [RAC1]
  PXN -| ARF6
  CDC42/745248 [CDC42] -> BAIAP2
  BAIAP2 -> ACTB group (indirect effect)
  SLIT3 --- the complex of ROBO1 + ROBO4
  ITGA4/ITGB1 --- JAML
  PTPRD/PTPRF/PTPRS --- PTPRD/PTPRF/PTPRS
  PTPRD/PTPRF/PTPRS -> PPFIA1 group (PPFIA1, PPFIA2, PPFIA3, PPFIA4); the complex of CASKIN1/CASKIN2 + CASK; TRIO
  PPFIA1 group -> ERC1; RIMS1; GIT1; GRIP1/GRIP2
  TRIO -> RHOA; RAC1/465884 [RAC1]
  LRFN5 --- PTPRD/PTPRF/PTPRS
  LRRC4B --- PTPRD/PTPRF/PTPRS
  LRRC4C --- PTPRF
  NCAM1/NCAM2 --- CNTN2
  L1CAM --- CNTN2
  NRCAM --- CNTN2
  APP --- CNTN2
  PTPRZ1 --- CNTN2
  CNTNAP2 -> CNTN2
  NPHS1 --- NPHS1; KIRREL3/KIRREL2/KIRREL1
  KIRREL3/KIRREL2/KIRREL1 -> CD2AP; TJP1; NCK1/NCK2; the complex of PARD3 + PARD6A/PARD6B/PARD6G + PRKCI; CASK
  NCK1/NCK2 -> WASL (indirect effect)
  WASL -> ARPC5 group (ARPC5, ARPC5L, ARPC4, ARPC3, ARPC1B, ARPC1A, ACTR3, ACTR3C, ACTR3B, ACTR2, ARPC2, 739553 [ARPC5], 129138215 [ARPC3], 744058 [ARPC3]) (indirect effect)
  ARPC5 group -> ACTB group
  TJP1 -> MAGI1/MAGI2 (indirect effect)
  MAGI1/MAGI2 -> ACTB group
  CD2AP -> NPHS2 (indirect effect)
  NPHS2 -> TRPC6/112207864 [TRPC6]; ACTB group
  NPHS1 -> CD2AP; TJP1; NCK1/NCK2; the complex of PARD3 + PARD6A/PARD6B/PARD6G + PRKCI
  KIRREL3/KIRREL2/KIRREL1 --- NPHS1; KIRREL3/KIRREL2/KIRREL1
  NTRK3 --- PTPRS
  PTPRS -> CTNNB1 (dephosphorylation)
  CTNNB1 --- CDH1
  LRRTM4 --- PTPRS
  SLITRK1 group (SLITRK1, SLITRK5, SLITRK6, SLITRK2) --- PTPRS
  IL1RAPL1/IL1RAPL2 --- PTPRD
  PTPRD -> MTSS2/MTSS1
  IL1RAP --- PTPRD
  NLGN4Y group (NLGN4Y, NLGN4X, NLGN2, NLGN1, NLGN3, 112204058 [NLGN]) --- PTPRD
  MPZ --- MPZ
  MPZ -> PMP2; PMP22; MBP
  FGA/FGB/FGG --- ICAM1
  ICAM1 -> PRKCB/PRKCA/PRKCG (indirect effect) via Calcium cation
  ICAM1 -> RHOA/RAC1/465884 [RAC1] (indirect effect)
  ICAM1 -> MSN/EZR; ACTN1/ACTN4
  RHOA/RAC1/465884 [RAC1] -> PTK2; BCAR1; PXN; MYLK group (MYLK, MYLK3, MYLK4, MYLK2) (indirect effect)
  RHOA/RAC1/465884 [RAC1] -> MSN/EZR; ACTN1/ACTN4
  ACTN1/ACTN4 --- ACTB group
  MSN/EZR --- ACTB group
  PRKCB/PRKCA/PRKCG -> MAPK11 group (MAPK11, MAPK14, MAPK13, MAPK12); MAPK8/MAPK10/MAPK9; MAPK3/MAPK1 (indirect effect)
  ITGAM/ITGB2 --- ICAM1; ICAM2
  ICAM2 -> MSN/EZR; ACTN1/ACTN4
  ITGAL/ITGB2 --- ICAM1; ICAM2; ICAM3
  ICAM3 -> MSN/EZR; ACTN1/ACTN4
  SLITRK1/SLITRK3/SLITRK2 --- PTPRD
  NECTIN3/NECTIN1/NECTIN4 --- NECTIN1
  NECTIN1 -> AFDN
  AFDN -> LMO7; SSX2IP; ACTN1/ACTN4; SORBS1; VCL; CDC42/745248 [CDC42]
  SSX2IP -> ACTB group
  LMO7 -> ACTB group
  ACTN1/ACTN4 -> ACTB group
  CDC42/745248 [CDC42] -> IQGAP1 (indirect effect)
  RAP1A/RAP1B -> IQGAP1 (indirect effect)
  SORBS1 -> ACTB group
  VCL -> ACTB group
  CD96 --- NECTIN1
  NECTIN3/NECTIN2 --- NECTIN2
  NECTIN2 -> AFDN
  TIGIT --- NECTIN2
  CD209/CLEC4M/CD209L2 --- ICAM2; ICAM3
  SLAMF1 --- SLAMF1
  SLAMF1 -> SH2D1A; SH2D1B; PTPN6/PTPN11; INPP5D; CSK
  SH2D1A -> FYN/LCK
  FYN/LCK -> PRKCQ; INPP5D (phosphorylation)
  INPP5D -> DOK1/DOK2 (indirect effect)
  DOK1/DOK2 -> RASA1 (indirect effect)
  SH2D1B -> FYN
  FYN -> PLCG1/PLCG2 (phosphorylation)
  PLCG1/PLCG2 -> Calcium cation (indirect effect)
  PLCG1/PLCG2 -> MAPK3/MAPK1 (indirect effect)
  CD244 --- CD48
  CD48 -> SH2D1A; SH2D1B; PTPN6/PTPN11; INPP5D; CSK
  CD226 --- NECTIN2
  NECTIN3 group (NECTIN3, PVR, NECTIN1, NECTIN2, NECTIN4) --- NECTIN3
  NECTIN3 -> AFDN
  TIGIT --- NECTIN3
  NECTIN1/NECTIN4 --- NECTIN4
  NECTIN4 -> AFDN
  CADM4 group (CADM4, CADM1, CADM2, CADM3, NECTIN1) --- CADM3
  CADM3 -> CASK; MPP3/PALS2; EPB41L3/EPB41L2/EPB41L1
  MPP3/PALS2 -> ACTB group (indirect effect)
  CASK -> ACTB group (indirect effect)
  EPB41L3/EPB41L2/EPB41L1 -> ACTB group (indirect effect)
  CADM1 group (CADM1, CADM2, NECTIN3, CADM3) --- CADM1
  CADM1 -> CASK; MPP3/PALS2; EPB41L3/EPB41L2/EPB41L1
  CD2 --- CD48
  LY9 --- LY9
  LY9 -> SH2D1A; SH2D1B; PTPN6/PTPN11; INPP5D; CSK
  CD48 --- CD244
  CD244 -> SH2D1A; SH2D1B; PTPN6/PTPN11; INPP5D; CSK
  CD84 --- CD84
  CD84 -> SH2D1A; SH2D1B; PTPN6/PTPN11; INPP5D; CSK
  SLAMF6 --- SLAMF6
  SLAMF6 -> SH2D1A; SH2D1B; PTPN6/PTPN11; INPP5D; CSK
  SLAMF7 --- SLAMF7
  SLAMF7 -> SH2D1A; SH2D1B; PTPN6/PTPN11; INPP5D; CSK
  CRTAM --- CADM1
  PVR/NECTIN2 --- CD226
  CD226 -> the complex of ITGAL/ITGB2 + FYN; GRB2
  GRB2 -> LCP2
  GRB2 -> PIK3R2 group (PIK3R2, PIK3R3, PIK3R1, PIK3CD, PIK3CA, PIK3CB) (indirect effect)
  PIK3R2 group -> AKT3/AKT2/AKT1 (indirect effect)
  AKT3/AKT2/AKT1 -| FOXO1 (phosphorylation)
  LCP2 -> VAV1/VAV3/VAV2 (indirect effect)
  VAV1/VAV3/VAV2 -> PLCG1/PLCG2 (indirect effect)
  CD80 --- CD28
  CD28 -> PIK3R2 group; GRB2
  PIK3R2 group -> PDPK1/112205915 [PDPK1] (indirect effect)
  PDPK1/112205915 [PDPK1] -> AKT3/AKT2/AKT1 (indirect effect)
  CD86 --- CD28
  NECTIN3/PVR/NECTIN2 --- TIGIT
  TIGIT -> GRB2
  GRB2 -> INPP5D
  INPP5D -| MAP2K1/MAP2K2/100611792 [MAP2K2]; PIK3R2 group; TRAF6 (indirect effect)
  PVR/NECTIN1 --- CD96
  CD96 -> GRB2

Genes
  MYLK (101057233): myosin light chain kinase, smooth muscle isoform X2 [K00907; EC 2.7.11.18]
  MYLK3 (465143): myosin light chain kinase 3 isoform X1 [K00907; EC 2.7.11.18]
  MYLK4 (471840): myosin light chain kinase family member 4 isoform X1 [K00907; EC 2.7.11.18]
  MYLK2 (742591): myosin light chain kinase 2, skeletal/cardiac muscle [K00907; EC 2.7.11.18]
  PIK3CD (457922): phosphatidylinositol 4,5-bisphosphate 3-kinase catalytic subunit delta isoform isoform X1 [K00922; EC 2.7.1.153]
  PIK3CA (460858): phosphatidylinositol 4,5-bisphosphate 3-kinase catalytic subunit alpha isoform [K00922; EC 2.7.1.153]
  PIK3CB (471079): phosphatidylinositol 4,5-bisphosphate 3-kinase catalytic subunit beta isoform isoform X1 [K00922; EC 2.7.1.153]
  PLCG1 (458253): 1-phosphatidylinositol 4,5-bisphosphate phosphodiesterase gamma-1 isoform X1 [K01116; EC 3.1.4.11]
  CTNNB1 (450183): catenin beta-1 isoform X1 [K02105]
  PIK3R2 (455855): phosphatidylinositol 3-kinase regulatory subunit beta [K02649]
  PIK3R3 (456565): phosphatidylinositol 3-kinase regulatory subunit gamma isoform X2 [K02649]
  PIK3R1 (461836): phosphatidylinositol 3-kinase regulatory subunit alpha isoform X2 [K02649]
  PRKCB (453993): protein kinase C beta type isoform X2 [K02677, K19662; EC 2.7.11.13, 2.7.11.13]
  PRKCA (454832): protein kinase C alpha type isoform X2 [K02677; EC 2.7.11.13]
  PRKCG (456276): protein kinase C gamma type [K02677, K19663; EC 2.7.11.13, 2.7.11.13]
  GSK3B (100616510): glycogen synthase kinase-3 beta isoform X1 [K03083; EC 2.7.11.26]
  INPP5D (470683): phosphatidylinositol 3,4,5-trisphosphate 5-phosphatase 1 isoform X1 [K03084; EC 3.1.3.86]
  TRAF6 (451702): TNF receptor-associated factor 6 isoform X1 [K03175; EC 2.3.2.27]
  FGA (461559): fibrinogen alpha chain [K03903]
  FGB (461558): fibrinogen beta chain [K03904]
  FGG (461560): fibrinogen gamma chain isoform X2 [K03905]
  PARD3 (450398): partitioning defective 3 homolog isoform X23 [K04237]
  RASA1 (461762): ras GTPase-activating protein 1 isoform X3 [K04352]
  RAP1A (469408): ras-related protein Rap-1A [K04353]
  FGFR1 (464122): fibroblast growth factor receptor 1 isoform X1 [K04362; EC 2.7.10.1]
  GRB2 (737245): growth factor receptor-bound protein 2 [K04364]
  MAP2K1 (450188): dual specificity mitogen-activated protein kinase kinase 1 [K04368; EC 2.7.12.2]
  100611792: dual specificity mitogen-activated protein kinase kinase 2-like [K04369; EC 2.7.12.2]
  MAP2K2 (456390): dual specificity mitogen-activated protein kinase kinase 2 isoform X1 [K04369; EC 2.7.12.2]
  MAPK3 (454037): mitogen-activated protein kinase 3 isoform X1 [K04371; EC 2.7.11.24]
  MAPK1 (458680): mitogen-activated protein kinase 1 [K04371; EC 2.7.11.24]
  465884: ras-related C3 botulinum toxin substrate 1-like [K04392]
  RAC1 (741907): ras-related C3 botulinum toxin substrate 1 [K04392]
  CDC42 (456609): cell division control protein 42 homolog [K04393]
  745248: cell division control protein 42 homolog; K04393 cell division control protein 42 [K04393]
  PAK1 (451439): serine/threonine-protein kinase PAK 1 isoform X1 [K04409; EC 2.7.11.1]
  PAK2 (460965): serine/threonine-protein kinase PAK 2 [K04410; EC 2.7.11.1]
  MAPK8 (450445): mitogen-activated protein kinase 8 isoform X1 [K04440; EC 2.7.11.24]
  MAPK10 (461358): mitogen-activated protein kinase 10 isoform X3 [K04440; EC 2.7.11.24]
  MAPK9 (462336): mitogen-activated protein kinase 9 isoform X1 [K04440; EC 2.7.11.24]
  MAPK11 (104003820): mitogen-activated protein kinase 11 [K04441; EC 2.7.11.24]
  MAPK14 (450161): mitogen-activated protein kinase 14 [K04441; EC 2.7.11.24]
  MAPK13 (462644): mitogen-activated protein kinase 13 [K04441; EC 2.7.11.24]
  MAPK12 (747077): mitogen-activated protein kinase 12 isoform X1 [K04441; EC 2.7.11.24]
  AKT3 (100609583): RAC-gamma serine/threonine-protein kinase [K04456; EC 2.7.11.1]
  AKT2 (456035): RAC-beta serine/threonine-protein kinase isoform X4 [K04456; EC 2.7.11.1]
  AKT1 (740898): RAC-alpha serine/threonine-protein kinase isoform X1 [K04456; EC 2.7.11.1]
  RHOA (461014): transforming protein RhoA [K04513]
  APP (473931): amyloid-beta precursor protein precursor [K04520]
  IL1RAP (460935): interleukin-1 receptor accessory protein isoform X1 [K04723]
  SCN8A (451906): voltage-gated sodium channel type VIII alpha [K04840]
  KCNA1 (466928): potassium voltage-gated channel Shaker-related subfamily A member 1 [K04874]
  KCNA2 (469413): potassium voltage-gated channel Shaker-related subfamily A member 2 [K04875]
  KCNA4 (466477): potassium voltage-gated channel Shaker-related subfamily A member 4 [K04877]
  KCNA6 (100613269): potassium voltage-gated channel subfamily A member 6 [K04879]
  KCNQ2 (739390): potassium voltage-gated channel subfamily KQT member 2 isoform X7 [K04927]
  KCNQ3 (464403): potassium voltage-gated channel subfamily KQT member 3 isoform X2 [K04928]
  112207864: short transient receptor potential channel 6-like [K04969]
  TRPC6 (451503): short transient receptor potential channel 6 isoform X1 [K04969]
  KDR (461315): vascular endothelial growth factor receptor 2 [K05098; EC 2.7.10.1]
  NTRK3 (467751): NT-3 growth factor receptor precursor [K05101; EC 2.7.10.1]
  IL1RAPL1 (450116): interleukin 1 receptor accessory protein-like [K05170]
  IL1RAPL2 (738303): interleukin 1 receptor accessory protein-like [K05170]
  CD80 (470892): T-lymphocyte activation antigen CD80 isoform X1 [K05412]
  CD86 (470900): T-lymphocyte activation antigen CD86 isoform X1 [K05413]
  BAIAP2 (454951): brain-specific angiogenesis inhibitor 1-associated protein 2 isoform X3 [K05627]
  MAGI2 (463498): membrane-associated guanylate kinase, WW and PDZ domain-containing protein 2 isoform X6 [K05629]
  MAGI1 (465215): membrane-associated guanylate kinase, WW and PDZ domain-containing protein 1 isoform X12 [K05631]
  CDH1 (468009): cadherin-1 isoform X1 [K05689]
  ACTB (450133): actin, cytoplasmic 1 [K05692]
  469722: LOW QUALITY PROTEIN: actin-like [K05692]
  actin (744996): K05692 actin beta/gamma 1 [K05692]
  ACTG1 (746570): actin, cytoplasmic 2 [K05692]
  PTPRF (456828): receptor-type tyrosine-protein phosphatase F isoform X1 [K05695; EC 3.1.3.48]
  PTPN6 (748032): tyrosine-protein phosphatase non-receptor type 6 isoform X1 [K05697; EC 3.1.3.48]
  ACTN1 (452993): alpha-actinin-1 isoform X2 [K05699]
  ACTN4 (456010): alpha-actinin-4 isoform X1 [K05699]
  VCL (450531): vinculin isoform X1 [K05700]
  TJP1 (453253): tight junction protein 1 [K05701]
  AFDN (463135): afadin isoform X1 [K05702]
  FYN (462944): tyrosine-protein kinase Fyn isoform X1 [K05703; EC 2.7.10.2]
  SRC (458229): proto-oncogene tyrosine-protein kinase Src isoform X1 [K05704; EC 2.7.10.2]
  ITGAL (454045): integrin alpha-L [K05718]
  ITGB1 (450396): integrin beta-1 isoform X1 [K05719]
  PTK2 (464422): focal adhesion kinase 1 isoform X15 [K05725; EC 2.7.10.2]
  BCAR1 (454246): breast cancer anti-estrogen resistance protein 1 isoform X1 [K05726]
  CSK (453745): tyrosine-protein kinase CSK [K05728; EC 2.7.10.4]
  VAV1 (455647): proto-oncogene vav isoform X1 [K05730]
  VAV3 (457076): guanine nucleotide exchange factor VAV3 isoform X1 [K05730]
  VAV2 (473114): guanine nucleotide exchange factor VAV2 isoform X1 [K05730]
  PAK3 (450118): serine/threonine-protein kinase PAK 3 [K05733; EC 2.7.11.1]
  PAK4 (100609406): serine/threonine-protein kinase PAK 4 isoform X1 [K05734; EC 2.7.11.1]
  PAK6 (453327): serine/threonine-protein kinase PAK 6 [K05735; EC 2.7.11.1]
  PAK5 (469876): serine/threonine-protein kinase PAK 5 [K05736; EC 2.7.11.1]
  GIT1 (454549): ARF GTPase-activating protein GIT1 isoform X3 [K05737]
  ARPC5 (457574): actin-related protein 2/3 complex subunit 5 [K05754]
  ARPC5L (464728): actin related protein 2/3 complex subunit 5 like [K05754]
  739553: actin-related protein 2/3 complex subunit 5-like protein-like; K05754 actin related protein 2/3 complex, subunit 5 [K05754]
  ARPC4 (100614809): actin-related protein 2/3 complex subunit 4 isoform X2 [K05755]
  129138215: actin related protein 2/3 complex, subunit 3 [K05756]
  ARPC3 (737048): actin-related protein 2/3 complex subunit 3 [K05756]
  744058: actin-related protein 2/3 complex subunit 3-like; K05756 actin related protein 2/3 complex, subunit 3 [K05756]
  ARPC1B (463568): actin-related protein 2/3 complex subunit 1B [K05757]
  ARPC1A (737235): actin-related protein 2/3 complex subunit 1A [K05757]
  ARPC2 (459938): actin-related protein 2/3 complex subunit 2 [K05758]
  PXN (452303): paxillin isoform X11 [K05760]
  MSN (747081): moesin isoform X1 [K05763]
  LYN (472771): tyrosine-protein kinase Lyn isoform X3 [K05854; EC 2.7.10.2]
  LCK (456715): tyrosine-protein kinase Lck isoform X1 [K05856; EC 2.7.10.2]
  PLCG2 (454268): 1-phosphatidylinositol 4,5-bisphosphate phosphodiesterase gamma-2 isoform X1 [K05859; EC 3.1.4.11]
  PRKCI (450143): protein kinase C iota type isoform X2 [K06069; EC 2.7.11.13]
  NECTIN1 (745188): nectin-1 isoform X1 [K06081]
  LMO7 (452604): LIM domain only protein 7 isoform X39 [K06084]
  SSX2IP (736061): afadin- and alpha-actinin-binding protein [K06085]
  SORBS1 (450628): sorbin and SH3 domain containing protein 1 [K06086]
  F11R (469555): junctional adhesion molecule A isoform X2 [K06089]
  PARD6A (454171): partitioning defective 6 homolog alpha isoform X1 [K06093]
  PARD6B (458334): partitioning defective 6 homolog beta [K06093]
  PARD6G (738518): partitioning defective 6 homolog gamma [K06093]
  MPDZ (473169): multiple PDZ domain protein [K06095]
  TJP2 (464514): tight junction protein 2 [K06098]
  CASK (100608149): peripheral plasma membrane protein CASK isoform X1 [K06103; EC 2.7.11.1]
  SPTAN1 (464771): spectrin alpha, non-erythrocytic (fodrin) [K06114]
  107969093: spectrin beta, non-erythrocytic 1/4/5 [K06115]
  107972867: spectrin beta, non-erythrocytic 1/4/5 [K06115]
  107973298: spectrin beta, non-erythrocytic 1/4/5 [K06115]
  129135556: spectrin beta, non-erythrocytic 1/4/5 [K06115]
  129138202: spectrin beta, non-erythrocytic 1/4/5 [K06115]
  129138557: spectrin beta, non-erythrocytic 1/4/5 [K06115]
  129138706: spectrin beta, non-erythrocytic 1/4/5 [K06115]
  129143446: spectrin beta, non-erythrocytic 1/4/5 [K06115]
  129144073: spectrin beta, non-erythrocytic 1/4/5 [K06115]
  129144200: spectrin beta, non-erythrocytic 1/4/5 [K06115]
  SPTBN4 (456040): spectrin beta, non-erythrocytic 1/4/5 [K06115]
  SPTBN1 (459234): spectrin beta, non-erythrocytic 1/4/5 [K06115]
  SPTBN5 (740692): spectrin beta, non-erythrocytic 1/4/5 [K06115]
  112205915: LOW QUALITY PROTEIN: putative 3-phosphoinositide-dependent protein kinase 2 [K06276; EC 2.7.11.1]
  PDPK1 (467875): 3-phosphoinositide-dependent protein kinase 1 isoform X1 [K06276; EC 2.7.11.1]
  CD2 (449512): T-cell surface antigen CD2 precursor [K06449]
  ITGAM (454069): integrin alpha-M precursor [K06461]
  ITGAX (454070): integrin alpha-X isoform X1 [K06462]
  ITGB2 (458607): integrin beta-2 precursor [K06464]
  CD28 (470617): T-cell-specific surface glycoprotein CD28 isoform X1 [K06470]
  CD48 (457437): CD48 antigen isoform X2 [K06479]
  ITGA4 (470596): integrin alpha-4 isoform X1 [K06483]
  ITGA5 (451958): integrin alpha-5 isoform X1 [K06484]
  ICAM3 (494138): intercellular adhesion molecule 3 precursor [K06486]
  ICAM1 (450196): intercellular adhesion molecule 1 precursor [K06490]
  NCAM1 (466782): neural cell adhesion molecule 1 isoform X22 [K06491]
  NCAM2 (473925): neural cell adhesion molecule 2 isoform X2 [K06491]
  ITGB3 (468295): integrin beta-3 isoform X2 [K06493]
  CD84 (746902): SLAM family member 5 isoform X2 [K06511]
  CD96 (460577): T-cell surface protein tactile [K06517]
  ICAM2 (494137): intercellular adhesion molecule 2 isoform X1 [K06523]
  NECTIN2 (456118): nectin-2 isoform X2 [K06531]
  SLAMF1 (457436): signaling lymphocytic activation molecule isoform X2 [K06536]
  PVR (744055): poliovirus receptor isoform X1 [K06539]
  L1CAM (450117): neural cell adhesion molecule L1 isoform X2 [K06550]
  CD209 (450160): CD209 antigen [K06563]
  CLEC4M (455661): C-type lectin domain family 4 member M [K06563]
  CD209L2 (742818): CD209 antigen-like protein E [K06563]
  CD226 (468577): CD226 antigen isoform X1 [K06567]
  LY9 (457438): T-lymphocyte surface antigen Ly-9 isoform X3 [K06570]
  CD244 (457439): natural killer cell receptor 2B4 isoform X1 [K06582]
  NECTIN3 (742869): nectin-3 isoform X1 [K06592]
  NECTIN4 (100610618): poliovirus receptor-related 4 [K06593]
  ABL1 (107976801): tyrosine-protein kinase ABL1 isoform X1 [K06619; EC 2.7.10.2]
  NRP1 (450397): neuropilin-1 isoform X1 [K06724]
  SLAMF7 (746961): SLAM family member 7 isoform X1 [K06733]
  JAM2 (458486): junctional adhesion molecule B [K06735]
  CDH2 (468509): cadherin-2 isoform X2 [K06736]
  ROBO1 (460518): roundabout, axon guidance receptor 1 [K06753]
  ROBO2 (460517): roundabout homolog 2 isoform X33 [K06754]
  ROBO3 (466839): roundabout, axon guidance receptor 3 [K06755]
  NRCAM (463658): neuronal cell adhesion molecule [K06756]
  NFASC (457660): neurofascin [K06757]
  CNTN1 (451836): contactin-1 isoform X3 [K06759]
  CNTN2 (457662): contactin-2 [K06760]
  DCC (455425): deleted in colorectal carcinoma [K06765]
  MPZ (747431): myelin protein zero [K06770]
  PTPRD (464991): receptor-type tyrosine-protein phosphatase delta isoform X1 [K06777; EC 3.1.3.48]
  PTPRS (450158): receptor-type tyrosine-protein phosphatase S isoform X10 [K06778; EC 3.1.3.48]
  CADM3 (457426): cell adhesion molecule 3 [K06780]
  CADM1 (740761): cell adhesion molecule 1 [K06781]
  CADM2 (460523): cell adhesion molecule 2 [K06782]
  CADM4 (456096): cell adhesion molecule 4 [K06783]
  ROBO4 (451641): roundabout, axon guidance receptor 4 [K06784]
  JAM3 (451678): junctional adhesion molecule 3 [K06785]
  IGSF5 (458555): junctional adhesion molecule 4 [K06786]
  ESAM (451639): endothelial cell adhesion molecule [K06787]
  CXADR (473920): coxsackievirus and adenovirus receptor isoform X2 [K06788]
  CLMP (736600): adipocyte-specific adhesion molecule [K06789]
  NRP2 (460111): neuropilin 2 [K06819]
  PLXNA2 (457693): plexin A [K06820]
  PLXNA1 (460665): plexin A [K06820]
  PLXNA4 (463737): plexin A [K06820]
  PLXNA3 (473835): plexin A [K06820]
  SLIT1 (100609860): slit homolog 1 protein isoform X1 [K06838]
  SLIT2 (461137): slit homolog 2 protein isoform X3 [K06839]
  NTN1 (455083): netrin-1 [K06843]
  SLIT3 (462359): slit homolog 3 protein [K06850]
  FOXO1 (467352): forkhead box protein O1 [K07201]
  PTPN11 (748225): tyrosine-protein phosphatase non-receptor type 11 isoform X1 [K07293; EC 3.1.3.48]
  LCP2 (471734): lymphocyte cytosolic protein 2 isoform X1 [K07361]
  NCK1 (460720): cytoplasmic protein NCK1 [K07365]
  TUBA5 (104004490): LOW QUALITY PROTEIN: tubulin alpha-8 chain [K07374]
  107973630: LOW QUALITY PROTEIN: tubulin alpha-3 chain [K07374]
  129135336: tubulin alpha-8 chain-like isoform X1 [K07374]
  129143398: tubulin alpha-3E chain [K07374]
  TUBA1A (451875): tubulin alpha-1A chain [K07374]
  TUBA1C (451876): tubulin alpha-1C chain [K07374]
  TUBA1B (452423): tubulin alpha-1B chain [K07374]
  TUBA8 (458641): tubulin alpha-8 chain [K07374]
  TUBA3C (465169): tubulin alpha-3C chain [K07374]
  TUBAL3 (466007): tubulin alpha chain-like 3 [K07374]
  TUBA4A (470654): tubulin alpha-4A chain [K07374]
  TUBA3E (736248): tubulin alpha-3E chain [K07374]
  100608468: tubulin beta chain-like [K07375]
  100608972: tubulin beta-8 chain-like [K07375]
  TUBB3 (100613658): tubulin beta-3 chain [K07375]
  112209436: tubulin beta-2B chain [K07375]
  129144202: tubulin beta-8 chain-like isoform X1 [K07375]
  TUBB6 (455508): tubulin beta-6 chain isoform X2 [K07375]
  TUBB2A (462399): tubulin beta-2A chain [K07375]
  TUBB2B (462400): tubulin beta-2A chain isoform X1 [K07375]
  TUBB4B (465170): tubulin beta-4B chain [K07375]
  TUBB4A (468685): tubulin beta-4A chain [K07375]
  TUBB (471960): tubulin beta chain [K07375]
  TUBB1 (736308): tubulin beta-1 chain [K07375]
  737774: LOW QUALITY PROTEIN: tubulin beta-8 chain-like protein [K07375]
  738663: tubulin beta-8 chain-like [K07375]
  TUBB8 (739035): tubulin beta-8 chain isoform X4 [K07375]
  746788: tubulin beta-8 chain-like [K07375]
  747817: tubulin beta-8 chain-like protein isoform X1 [K07375]
  750209: tubulin beta-8 chain isoform X2 [K07375]
  112204058: neuroligin-4, Y-linked isoform X1 [K07378]
  NLGN4Y (449030): neuroligin [K07378]
  NLGN4X (465474): neuroligin [K07378]
  NLGN2 (468441): neuroligin [K07378]
  NLGN1 (470999): neuroligin [K07378]
  NLGN3 (473660): neuroligin [K07378]
  CNTNAP1 (454696): contactin associated protein 1 [K07379]
  CNTNAP2 (463819): contactin associated protein-like 2 [K07380]
  UNC5A (462297): netrin receptor unc-5 [K07521]
  UNC5C (471254): netrin receptor unc-5 [K07521]
  UNC5D (472737): netrin receptor unc-5 [K07521]
  UNC5B (736094): netrin receptor unc-5 [K07521]
  LRRC4C (451129): netrin-G1 ligand [K07523]
  SRGAP1 (452043): SLIT-ROBO Rho GTPase activating protein [K07526]
  SRGAP2 (457680): SLIT-ROBO Rho GTPase activating protein [K07526]
  SRGAP3 (738969): SLIT-ROBO Rho GTPase activating protein [K07526]
  RAP1B (452065): ras-related protein Rap-1b [K07836]
  ARF6 (452892): ADP-ribosylation factor 6 [K07941]
  SH2D1B (457464): SH2 domain-containing protein 1B [K07989]
  SH2D1A (740507): SH2 domain-containing protein 1A [K07990]
  EZR (463100): ezrin [K08007]
  RAPGEF2 (461577): rap guanine nucleotide exchange factor 2 isoform X13 [K08018]
  RAPGEF6 (743392): rap guanine nucleotide exchange factor 6 isoform X11 [K08020]
  PTPRZ1 (463681): receptor-type tyrosine-protein phosphatase zeta isoform X1 [K08114; EC 3.1.3.48]
  TRIO (461730): triple functional domain protein isoform X1 [K08810; EC 2.7.11.1]
  ANK2 (461444): ankyrin-2 [K09255]
  ANK3 (450478): ankyrin-3 [K09259]
  MYH11 (453949): myosin-11 [K10352]
  MYH11 (453951): myosin-11 isoform X1 [K10352]
  MYH10 (455090): myosin-10 isoform X1 [K10352]
  MYH14 (468959): myosin-14 isoform X3 [K10352]
  MYH9 (470200): myosin-9 [K10352]
  469195: dynein light chain LC8-type [K10418]
  735377: dynein light chain LC8-type [K10418]
  DYNLL1 (742676): dynein light chain LC8-type [K10418]
  DYNLL2 (748058): dynein light chain LC8-type [K10418]
  MAP2 (459909): microtubule-associated protein 2 [K10430]
  468314: myosin light polypeptide 6-like [K12751]
  MYL6 (746313): myosin light polypeptide 6 isoform X2 [K12751]
  MYL6B (747356): myosin light chain 6B isoform X2 [K12751]
  MYL9 (458216): myosin regulatory light polypeptide 9 [K12755]
  MYL12B (455313): myosin regulatory light chain 12B [K12757]
  MYL12A (455314): myosin regulatory light chain 12A isoform X3 [K12757]
  471369: myosin regulatory light chain 12B [K12757]
  CD2AP (472241): CD2-associated protein isoform X1 [K13738]
  DOK1 (741064): docking protein 1 [K14752]
  RIMS1 (472054): regulating synaptic membrane exocytosis protein 1 isoform X3 [K15291]
  ERC1 (451740): ELKS/Rab6-interacting/CAST family member 1 isoform X5 [K16072]
  TIGIT (470887): T-cell immunoreceptor with Ig and ITIM domains [K16350]
  LRFN5 (467440): leucine-rich repeat and fibronectin type-III domain-containing protein 5 [K16358]
  LRRC4B (468964): netrin-G3 ligand [K16360]
  CRTAM (736196): cytotoxic and regulatory T-cell molecule [K16361]
  GLDN (453435): gliomedin [K16364]
  IQGAP1 (467762): ras GTPase-activating-like protein IQGAP1 isoform X2 [K16848]
  SLAMF6 (746886): SLAM family member 6 isoform X1 [K16852]
  ACTR2 (746973): actin-related protein 2 isoform X1 [K17260]
  MBP (455522): myelin basic protein [K17269]
  PRKCQ (450288): protein kinase C theta type isoform X1 [K18052; EC 2.7.11.13]
  NPHS2 (100615219): podocin isoform X1 [K18268]
  ACTR3 (459563): actin-related protein 3 [K18584]
  ACTR3C (736054): actin-related protein 3C isoform X2 [K18584]
  ACTR3B (738748): actin-related protein 3B isoform X1 [K18584]
  PMP22 (744977): peripheral myelin protein 22 [K19289]
  NCK2 (459472): cytoplasmic protein NCK2 isoform X1 [K19862]
  MTSS2 (454219): metastasis suppressor protein 1 [K20128]
  MTSS1 (464381): metastasis suppressor protein 1 [K20128]
  DOK2 (464036): docking protein 2 [K20234]
  GRIP1 (452059): glutamate receptor-interacting protein [K20251]
  GRIP2 (460197): glutamate receptor-interacting protein [K20251]
  CASKIN1 (467871): CASK-interacting protein [K21952]
  CASKIN2 (737225): CASK-interacting protein [K21952]
  WASL (463688): actin nucleation-promoting factor WASL [K23612]
  SPTBN2 (451353): spectrin beta chain, non-erythrocytic 2 isoform X1 [K23932]
  EPB41L3 (455309): band 4.1-like protein 1/2/3 [K23961]
  EPB41L2 (462997): band 4.1-like protein 1/2/3 [K23961]
  EPB41L1 (469929): band 4.1-like protein 1/2/3 [K23961]
  MPP3 (468272): MAGUK p55 subfamily member 3 [K24049]
  NPHS1 (468841): nephrin [K24496]
  PMP2 (746931): myelin P2 protein [K24977]
  SLITRK1 (467291): SLIT and NTRK-like protein 1 [K25832]
  SLITRK2 (465893): SLIT and NTRK-like protein 2 [K25833]
  SLITRK3 (470989): SLIT and NTRK-like protein 3 [K25834]
  SLITRK5 (467295): SLIT and NTRK-like protein 5 [K25836]
  SLITRK6 (467293): SLIT and NTRK-like protein 6 [K25837]
  KIRREL3 (451656): Kirrel/Neph family protein [K25874]
  KIRREL2 (455966): Kirrel/Neph family protein [K25874]
  KIRREL1 (469523): Kirrel/Neph family protein [K25874]
  PPFIA1 (451390): liprin-alpha [K26226]
  PPFIA2 (452101): liprin-alpha [K26226]
  PPFIA3 (456414): liprin-alpha [K26226]
  PPFIA4 (740187): liprin-alpha [K26226]
  JAML (451582): junctional adhesion molecule-like [K28137]
  PALS2 (472317): MAGUK p55 subfamily member 6 [K28619]
  LRRTM4 (470414): leucine-rich repeat transmembrane neuronal protein 4 isoform X2 [K28622]
